Target: ARMH1
Organism: Homo sapiens
Evidence: text mining, prediction, high-throughput screens or automatic expansion of pathway diagrams; not curated as such by hand
Identifier: Q6PIY5
Protein name: Armadillo-like helical domain containing protein 1

Text-mined or predicted regulation:
1. FOS (Protein c-Fos) regulates transcription of ARMH1 [ENCODE-proximal, PAZAR, DoRothEA confidence D; PMID 20139302]
2. TAL1 (T-cell acute lymphocytic leukemia protein 1) regulates transcription of ARMH1 [PAZAR, DoRothEA confidence D; PMID 21795385]
3. Transcription factors without a cited paper, each regulates transcription of ARMH1: CEBPA, CTCF, EGR1, ETS1, FOXA1, HNF4A, STAT1, VDR [PAZAR, DoRothEA confidence D]; NFYA, PBX3, SP1, SP2 [ENCODE-proximal]